# Glutathione metabolism - Grimontia kaedaensis
KEGG pathway gkd00480
Organism: Grimontia kaedaensis (Prokaryotes > Bacteria > other Gammaproteobacteria > Grimontia)
The steps and any description are KEGG's general ones. This genome's genes are matched to them by orthology.
Class: Metabolism > Metabolism of other amino acids

[Glutathione biosynthesis, glutamate => glutathione (module M00118, complete in this genome)]
1) L-Glutamate => gamma-L-Glutamyl-L-cysteine. ATP + L-Glutamate + L-Cysteine <=> ADP + Orthophosphate + gamma-L-Glutamyl-L-cysteine (R00894, EC 6.3.2.2). Catalysed by glutamate---cysteine ligase: gshA (K6Q96_02755).
2) gamma-L-Glutamyl-L-cysteine => Glutathione. ATP + gamma-L-Glutamyl-L-cysteine + Glycine <=> ADP + Orthophosphate + Glutathione (R00497, EC 6.3.2.3). Catalysed by glutathione synthase: gshB (K6Q96_02370); glutathione synthase: K6Q96_21685.

[Further reactions]
5-Oxoproline => L-Glutamate. ATP + 5-Oxoproline + 2 H2O <=> ADP + Orthophosphate + L-Glutamate (R00251, EC 3.5.2.9). Catalysed by 5-oxoprolinase (ATP-hydrolysing) subunit A: K6Q96_23385, pxpA (K6Q96_24350).
NADPH + Glutathione disulfide => NADP+ + Glutathione. 2 Glutathione + NADP+ <=> Glutathione disulfide + NADPH + H+ (R00115, EC 1.8.1.7). Catalysed by glutathione reductase (NADPH): gorA (K6Q96_00235).
Glutathione => Glutathione disulfide. Hydrogen peroxide + 2 Glutathione <=> Glutathione disulfide + 2 H2O (R00274, EC 1.11.1.9). Catalysed by glutathione peroxidase: K6Q96_23245.
Glutathione => Cys-Gly + L-Glutamate. Glutathione + H2O <=> Cys-Gly + L-Glutamate (R00494, EC 3.4.19.13). Catalysed by gamma-glutamyltranspeptidase / glutathione hydrolase: ggt (K6Q96_16345), K6Q96_19335.
Cys-Gly => Glycine + L-Cysteine. Cys-Gly + H2O <=> L-Cysteine + Glycine (R00899, EC 3.4.11.1, 3.4.11.2, 3.4.11.23, 3.4.13.-). Catalysed by leucyl aminopeptidase: pepA (K6Q96_14545); aminopeptidase N: pepN (K6Q96_08720); dipeptidase D: K6Q96_13215; PepB aminopeptidase: pepB (K6Q96_13515).
Glutathione + L-Amino acid => (5-L-Glutamyl)-L-amino acid + Cys-Gly. Glutathione + L-Amino acid <=> Cys-Gly + (5-L-Glutamyl)-L-amino acid (R01262, EC 2.3.2.2). Catalysed by gamma-glutamyltranspeptidase / glutathione hydrolase: ggt, K6Q96_19335.
RX + Glutathione => R-S-Glutathione. RX + Glutathione <=> Halide + R-S-Glutathione (R03522, EC 2.5.1.18). Catalysed by glutathione S-transferase: K6Q96_18890, K6Q96_18895, K6Q96_21550, K6Q96_23100.
R-S-Glutathione => R-S-Cysteinylglycine + L-Glutamate. R-S-Glutathione + H2O <=> R-S-Cysteinylglycine + L-Glutamate (R03916, EC 2.3.2.2). Catalysed by gamma-glutamyltranspeptidase / glutathione hydrolase: ggt, K6Q96_19335.
R-S-Cysteinylglycine => S-Substituted L-cysteine + Glycine. R-S-Cysteinylglycine + H2O <=> S-Substituted L-cysteine + Glycine (R04951, EC 3.4.11.1, 3.4.11.2, 3.4.11.23, 3.4.13.-). Catalysed by leucyl aminopeptidase: pepA; aminopeptidase N: pepN; dipeptidase D: K6Q96_13215; PepB aminopeptidase: pepB.
Glutathione => Glutathione disulfide. 2 Glutathione + ROOH <=> Glutathione disulfide + H2O + ROH (R12578, EC 1.11.1.27). Catalysed by glutathione-dependent peroxiredoxin: K6Q96_00965.
NADP+ => NADPH. Isocitrate + NADP+ <=> 2-Oxoglutarate + CO2 + NADPH + H+ (R00267, EC 1.1.1.42). Catalysed by isocitrate dehydrogenase: icd (K6Q96_11780).
NADP+ => NADPH. 6-Phospho-D-gluconate + NADP+ <=> D-Ribulose 5-phosphate + CO2 + NADPH + H+ (R01528, EC 1.1.1.44). Catalysed by 6-phosphogluconate dehydrogenase: gnd (K6Q96_10915).
NADP+ => NADPH. beta-D-Glucose 6-phosphate + NADP+ <=> D-Glucono-1,5-lactone 6-phosphate + NADPH + H+ (R02736, EC 1.1.1.363, 1.1.1.49). Catalysed by glucose-6-phosphate 1-dehydrogenase: zwf (K6Q96_10905).

[Modules complete in this genome]
Glutathione biosynthesis, glutamate => glutathione (M00118)
